# Carbon fixation pathways in prokaryotes - Luteibacter aegosomaticola
KEGG pathway laes00720
Organism: Luteibacter aegosomaticola (Prokaryotes > Bacteria > other Gammaproteobacteria > Luteibacter)
Genes are placed on KEGG's reference pathway by orthology. The organism may not use every step.
Class: Metabolism > Energy metabolism

Reductive citrate cycle (Arnon-Buchanan cycle) (module M00173, partly present)
1) Acetyl-CoA => Pyruvate. Reaction R01196 or R10866. No gene is listed for this step.
2) Pyruvate => Phosphoenolpyruvate. ATP + Pyruvate + H2O <=> AMP + Phosphoenolpyruvate + Orthophosphate (R00199, EC 2.7.9.2). Catalysed by pyruvate, water dikinase: ppsA (L2Y96_09205).
3) Phosphoenolpyruvate => Oxaloacetate. Orthophosphate + Oxaloacetate <=> H2O + Phosphoenolpyruvate + CO2 (R00345, EC 4.1.1.31). Catalysed by phosphoenolpyruvate carboxylase: ppc (L2Y96_03760).
4) Oxaloacetate => (S)-Malate. (S)-Malate + NAD+ <=> Oxaloacetate + NADH + H+ (R00342, EC 1.1.1.37). Catalysed by malate dehydrogenase: L2Y96_08955.
5) (S)-Malate <=> Fumarate. (S)-Malate <=> Fumarate + H2O (R01082, EC 4.2.1.2). Catalysed by fumarate hydratase, class I: L2Y96_13195; fumarate hydratase, class II: L2Y96_14035.
6) Fumarate <=> Succinate. Quinone + Succinate <=> Hydroquinone + Fumarate (R02164, EC 1.3.5.1). Catalysed by succinate dehydrogenase flavoprotein subunit: sdhA (L2Y96_09740); succinate dehydrogenase iron-sulfur subunit: L2Y96_09745; succinate dehydrogenase cytochrome b subunit: sdhC (L2Y96_09730); succinate dehydrogenase membrane anchor subunit: sdhD (L2Y96_09735).
7) Succinate => Succinyl-CoA. ATP + Succinate + CoA <=> ADP + Orthophosphate + Succinyl-CoA (R00405, EC 6.2.1.5). Catalysed by succinyl-CoA synthetase alpha subunit: sucD (L2Y96_18425); succinyl-CoA synthetase beta subunit: sucC (L2Y96_18430).
8) Succinyl-CoA => 2-Oxoglutarate. Reaction R01197. No gene is listed for this step.
9) 2-Oxoglutarate => Isocitrate. Isocitrate + NADP+ <=> 2-Oxoglutarate + CO2 + NADPH + H+ (R00267, EC 1.1.1.42). Catalysed by isocitrate dehydrogenase: L2Y96_20910.
10) Isocitrate => cis-Aconitate. Isocitrate <=> cis-Aconitate + H2O (R01900, EC 4.2.1.3). Catalysed by aconitate hydratase: acnA (L2Y96_07600).
11) cis-Aconitate => Citrate. Citrate <=> cis-Aconitate + H2O (R01325, EC 4.2.1.3). Catalysed by aconitate hydratase: acnA.
12) Citrate => (3S)-Citryl-CoA. Reaction R01322. No gene is listed for this step.
13) (3S)-Citryl-CoA => Oxaloacetate + Acetyl-CoA. Reaction R00354. No gene is listed for this step.

Further reactions
* Acetyl-CoA => Malonyl-CoA. ATP + Acetyl-CoA + HCO3- <=> ADP + Orthophosphate + Malonyl-CoA (R00742, EC 6.4.1.2). Catalysed by acetyl-CoA carboxylase, biotin carboxylase subunit: accC (L2Y96_03085); acetyl-CoA carboxylase carboxyl transferase subunit alpha: L2Y96_06280; acetyl-CoA carboxylase carboxyl transferase subunit beta: accD (L2Y96_08695); acetyl-CoA carboxylase biotin carboxyl carrier protein: accB (L2Y96_03090).
* Acetoacetyl-CoA => Acetyl-CoA. 2 Acetyl-CoA <=> CoA + Acetoacetyl-CoA (R00238, EC 2.3.1.9). Catalysed by acetyl-CoA C-acetyltransferase: L2Y96_15755, L2Y96_21695.
* 10-Formyltetrahydrofolate => 5,10-Methenyltetrahydrofolate. 5,10-Methenyltetrahydrofolate + H2O <=> 10-Formyltetrahydrofolate + H+ (R01655, EC 3.5.4.9). Catalysed by methylenetetrahydrofolate dehydrogenase (NADP+) / methenyltetrahydrofolate cyclohydrolase: folD (L2Y96_11025).
* 5,10-Methenyltetrahydrofolate => 5,10-Methylenetetrahydrofolate. 5,10-Methylenetetrahydrofolate + NADP+ <=> 5,10-Methenyltetrahydrofolate + NADPH (R01220, EC 1.5.1.5). Catalysed by methylenetetrahydrofolate dehydrogenase (NADP+) / methenyltetrahydrofolate cyclohydrolase: folD.
* 5,10-Methylenetetrahydrofolate => 5-Methyltetrahydrofolate. 5-Methyltetrahydrofolate + NAD+ <=> 5,10-Methylenetetrahydrofolate + NADH + H+ (R07168, EC 1.5.1.54). Catalysed by methylenetetrahydrofolate reductase (NADH): L2Y96_01840, metF (L2Y96_03745).
* Acetyl phosphate <=> Acetate. ATP + Acetate <=> ADP + Acetyl phosphate (R00315, EC 2.7.2.1). Catalysed by acetate kinase: L2Y96_13190.
* Acetate => Acetyl-CoA. ATP + Acetate + CoA <=> AMP + Diphosphate + Acetyl-CoA (R00235, EC 6.2.1.1). Catalysed by acetyl-CoA synthetase: acs (L2Y96_00070).
